Ethanolamine degradation in Buttiauxella brennerae ATCC 51605

Class: Amine and polyamine degradation. Proteins placed by automatic annotation (unreviewed entries).

Member: ethanolamine ammonia-lyase (EC 4.3.1.7). Genes: eutB (M975_2734, A0A1B7IM64), eutC (M975_2735, A0A1B7IMA4)
  ethanolamine = acetaldehyde + NH4(+) [RHEA:15313]
